Organism: Aquimixticola soesokkakensis. Proteins placed by automatic annotation (unreviewed entries).

Member: glycerol-3-phosphate dehydrogenase [NAD(P)(+)] (EC 1.1.1.94); glycerol-3-phosphate dehydrogenase (NAD(+)) (EC 1.1.1.8). Genes: gpsA_1 (AQS8620_00141, A0A1Y5R9Z9), gpsA_2 (AQS8620_02621, A0A1Y5TAH4)
  sn-glycerol 3-phosphate + NAD(+) = dihydroxyacetone phosphate + NADH + H(+) [RHEA:11092]
  sn-glycerol 3-phosphate + NADP(+) = dihydroxyacetone phosphate + NADPH + H(+) [RHEA:11096]

Pathway: glycerophospholipid metabolism (membrane lipid metabolism) in Aquimixticola soesokkakensis.
